Clusters of the STRING functional association network
Organism: Paenarthrobacter nicotinovorans

Mixed, incl. Secreted, and FMN-binding: GAT86109.1, GAT86110.1, GAT86111.1, GAT86112.1, GAT86113.1
Mixed, incl. Esterase-like, and Lipid homeostasis: GAT86261.1, GAT86262.1, GAT86263.1, GAT86264.1, GAT86265.1
Mixed, incl. Transposase activity, and Glyoxalase/Bleomycin resistance protein/Dioxygenase superfamily: GAT86737.1, GAT86738.1, GAT86739.1, GAT87791.1, GAT87792.1, GAT88310.1, GAT88311.1, GAT88338.1, GAT88339.1, GAT88340.1, GAT88341.1, GAT88902.1, GAT88904.1
Mixed, incl. Transposase activity, and Anti-sigma factor, zinc-finger domain superfamily: GAT86737.1, GAT86738.1, GAT86739.1, GAT87791.1, GAT87792.1, GAT88310.1, GAT88311.1
Mixed, incl. Glyoxalase/Bleomycin resistance protein/Dioxygenase superfamily, and YjgF/YER057c/UK114 family: GAT88338.1, GAT88339.1, GAT88340.1, GAT88341.1, GAT88902.1, GAT88904.1
Mostly uncharacterized, incl. ANTAR (AmiR and NasR transcription antitermination regulators) is an RNA-binding domain found in bacterial transcription antitermination regulatory proteins. The majority of the domain consists of a coiled-coil., and Vesicle membrane: GAT86615.1, GAT86616.1, GAT86617.1, GAT86621.1, GAT85514.1, GAT85515.1, GAT85516.1, GAT87269.1, GAT87270.1, GAT87271.1, GAT87432.1, GAT87433.1, GAT87847.1, GAT87849.1, GAT87850.1, GAT87851.1, GAT87997.1, GAT88111.1, GAT88117.1, GAT88118.1, GAT88367.1, GAT88368.1, GAT88447.1, GAT88451.1, GAT88452.1, GAT88453.1, GAT88454.1, GAT88683.1, GAT88684.1, GAT88685.1, GAT88752.1, GAT88753.1, GAT88755.1, GAT88754.1, GAT88756.1, GAT88770.1, GAT88870.1, GAT88871.1, GAT89085.1, GAT89556.1, GAT89659.1, GAT89661.1, GAT89662.1, GAT89663.1, GAT89664.1, GAT89665.1, GAT86004.1
Mixed, incl. ANTAR (AmiR and NasR transcription antitermination regulators) is an RNA-binding domain found in bacterial transcription antitermination regulatory proteins. The majority of the domain consists of a coiled-coil., and Esterase/lipase: GAT85514.1, GAT85515.1, GAT85516.1, GAT87269.1, GAT87270.1, GAT87271.1, GAT87847.1, GAT87849.1, GAT87850.1, GAT87851.1, GAT88111.1, GAT88117.1, GAT88118.1, GAT88367.1, GAT88368.1, GAT88451.1, GAT88452.1, GAT88453.1, GAT88454.1, GAT88683.1, GAT88684.1, GAT88685.1, GAT88770.1, GAT88870.1, GAT88871.1, GAT89085.1, GAT89556.1
Mixed, incl. ANTAR (AmiR and NasR transcription antitermination regulators) is an RNA-binding domain found in bacterial transcription antitermination regulatory proteins. The majority of the domain consists of a coiled-coil., and Esterase/lipase: GAT85514.1, GAT85515.1, GAT85516.1, GAT88111.1, GAT88117.1, GAT88118.1, GAT88367.1, GAT88368.1, GAT88453.1, GAT88454.1, GAT88683.1, GAT88684.1, GAT88685.1, GAT88770.1, GAT88870.1, GAT88871.1
ANTAR (AmiR and NasR transcription antitermination regulators) is an RNA-binding domain found in bacterial transcription antitermination regulatory proteins. The majority of the domain consists of a coiled-coil., and Esterase/lipase: GAT85514.1, GAT85515.1, GAT85516.1, GAT88453.1, GAT88454.1, GAT88683.1, GAT88684.1, GAT88685.1, GAT88770.1, GAT88870.1, GAT88871.1
ANTAR (AmiR and NasR transcription antitermination regulators) is an RNA-binding domain found in bacterial transcription antitermination regulatory proteins. The majority of the domain consists of a coiled-coil.: GAT85514.1, GAT88453.1, GAT88454.1, GAT88770.1, GAT88870.1, GAT88871.1
Mixed, incl. Fumarylacetoacetase-like, C-terminal domain superfamily, and Dioxygenase: GAT87165.1, GAT87369.1, GAT87543.1, GAT87544.1, GAT87545.1, GAT87546.1, GAT87547.1, GAT87548.1, GAT87549.1, GAT87550.1, GAT87551.1, GAT87552.1, GAT87553.1, GAT87554.1, GAT87555.1, GAT87768.1, GAT88511.1, GAT88917.1, GAT89018.1, GAT89060.1, GAT89061.1, GAT89093.1, GAT89094.1, GAT89095.1, GAT89096.1, GAT89098.1, GAT89099.1, GAT89100.1, GAT89101.1, GAT89287.1, GAT89643.1, GAT89644.1, GAT89645.1, GAT89646.1, GAT89647.1, GAT89648.1, GAT89650.1, GAT89651.1, GAT89652.1, GAT89706.1, GAT86201.1, GAT86202.1
Mixed, incl. Dioxygenase, and Aldehyde dehydrogenase family: GAT87543.1, GAT87544.1, GAT87545.1, GAT87546.1, GAT87547.1, GAT87548.1, GAT87549.1, GAT87550.1, GAT87551.1, GAT87552.1, GAT87553.1, GAT87554.1, GAT87555.1, GAT89643.1, GAT89644.1, GAT89645.1, GAT89646.1, GAT89647.1, GAT89650.1, GAT89651.1, GAT89652.1
Mixed, incl. OsmC/Ohr family, and YdhG-like domain: GAT88111.1, GAT88117.1, GAT88118.1, GAT88367.1, GAT88368.1
Mostly uncharacterized, incl. Short repeat of unknown function (DUF308), and Methyltransferase domain: GAT87269.1, GAT87270.1, GAT87271.1, GAT87847.1, GAT87849.1, GAT87850.1, GAT87851.1, GAT88451.1, GAT88452.1, GAT89085.1, GAT89556.1
Mixed, incl. Short repeat of unknown function (DUF308), and Methyltransferase domain: GAT87847.1, GAT87849.1, GAT87850.1, GAT87851.1, GAT89085.1, GAT89556.1
Mixed, incl. 2 iron, 2 sulfur cluster binding, and Epoxide hydrolase-like: GAT87546.1, GAT87547.1, GAT87548.1, GAT87549.1, GAT87550.1, GAT87551.1, GAT87552.1, GAT87553.1, GAT87554.1, GAT87555.1
Mixed, incl. Vesicle membrane, and Virulence factor BrkB: GAT86615.1, GAT86616.1, GAT86617.1, GAT86621.1, GAT87432.1, GAT87433.1, GAT87997.1, GAT88447.1, GAT88752.1, GAT88753.1, GAT88755.1, GAT88754.1, GAT88756.1, GAT89659.1, GAT89661.1, GAT89662.1, GAT89663.1, GAT89664.1, GAT89665.1, GAT86004.1
Mostly uncharacterized, incl. Putative Actinobacterial Holin-X, holin superfamily III, and Lipase activity: GAT86615.1, GAT86616.1, GAT86617.1, GAT86621.1, GAT88447.1, GAT88752.1, GAT88753.1, GAT88755.1, GAT88754.1, GAT88756.1, GAT89659.1
Mixed, incl. Putative Actinobacterial Holin-X, holin superfamily III, and 2 iron, 2 sulfur cluster binding: GAT88447.1, GAT88752.1, GAT88753.1, GAT88754.1, GAT89659.1
Mixed, incl. Rieske [2Fe-2S] domain, and Epoxide hydrolase-like: GAT87546.1, GAT87551.1, GAT87552.1, GAT87553.1, GAT87554.1
Mixed, incl. Virulence factor BrkB, and YegP-like superfamily: GAT87432.1, GAT87433.1, GAT89661.1, GAT89662.1, GAT89664.1, GAT89665.1
Mostly uncharacterized, incl. Ether lipid metabolism, and Sterol catabolic process: GAT86381.1, GAT86382.1, GAT86384.1, GAT86385.1, GAT86386.1, GAT86387.1, GAT86388.1, GAT86898.1, GAT87264.1, GAT87265.1, GAT87266.1, GAT87293.1, GAT87294.1, GAT87296.1, GAT89196.1, GAT89198.1, GAT89197.1, GAT89199.1, GAT89200.1
Mostly uncharacterized, incl. Cytosolic acyl coenzyme A thioester hydrolase, and Methyltransferase domain: GAT87264.1, GAT87265.1, GAT87266.1, GAT87293.1, GAT87294.1, GAT87296.1, GAT89196.1, GAT89198.1, GAT89197.1, GAT89199.1, GAT89200.1
Mixed, incl. Cytosolic acyl coenzyme A thioester hydrolase, and Methyltransferase domain: GAT87264.1, GAT87265.1, GAT87266.1, GAT87293.1, GAT87294.1, GAT87296.1
Mixed, incl. Thiazole synthase activity, and HTH domain AraC-type, conserved site: GAT89196.1, GAT89198.1, GAT89197.1, GAT89199.1, GAT89200.1
Ether lipid metabolism, and Sterol catabolic process: GAT86382.1, GAT86384.1, GAT86385.1, GAT86387.1, GAT86388.1
Mostly uncharacterized, incl. Cell projection organization, and N-terminal protein amino acid acetylation: GAT86452.1, GAT86453.1, GAT86665.1, GAT87337.1, GAT87338.1, GAT87339.1, GAT87340.1, GAT88498.1, GAT88844.1, GAT89062.1, GAT89064.1, GAT89338.1, GAT89339.1, GAT89340.1, GAT85999.1
Mixed, incl. Cell projection organization, and UspA: GAT87337.1, GAT87338.1, GAT87339.1, GAT87340.1, GAT88498.1, GAT85999.1
Mixed, incl. N-terminal protein amino acid acetylation, and Methyltransferase domain: GAT86452.1, GAT86453.1, GAT86665.1, GAT88844.1, GAT89338.1, GAT89339.1, GAT89340.1
Mixed, incl. HxlR-like helix-turn-helix, and Glyoxalase/Bleomycin resistance protein/Dihydroxybiphenyl dioxygenase: GAT86408.1, GAT86409.1, GAT86848.1, GAT86849.1, GAT86850.1, GAT86851.1, GAT86852.1, GAT86853.1, GAT86854.1, GAT86893.1, GAT87132.1, GAT87133.1, GAT87134.1, GAT87225.1, GAT87226.1, GAT87636.1, GAT87637.1, GAT87638.1, GAT87737.1, GAT87738.1, GAT87740.1, GAT87739.1, GAT87741.1, GAT87742.1, GAT87743.1, GAT87744.1, GAT87745.1, GAT87746.1, GAT87893.1, GAT87947.1, GAT87995.1, GAT88115.1, GAT88212.1, GAT88307.1, GAT88306.1, GAT88308.1, GAT88309.1, GAT88333.1, GAT88334.1, GAT88335.1, GAT88336.1, GAT88337.1, GAT85661.1, GAT85662.1, GAT85676.1, GAT85678.1, GAT85679.1, GAT85680.1, GAT88906.1, GAT88907.1, GAT88908.1, GAT89867.1
Mixed, incl. HxlR-like helix-turn-helix, and NAD dependent epimerase/dehydratase family: GAT86893.1, GAT87132.1, GAT87133.1, GAT87134.1, GAT87225.1, GAT87226.1, GAT87636.1, GAT87637.1, GAT87638.1, GAT87893.1, GAT87947.1, GAT87995.1, GAT88115.1, GAT88212.1, GAT88307.1, GAT88306.1, GAT88308.1, GAT88309.1, GAT88333.1, GAT88334.1, GAT88335.1, GAT88336.1, GAT88337.1, GAT85661.1, GAT85662.1, GAT85676.1, GAT85678.1, GAT85679.1, GAT85680.1, GAT88906.1, GAT88907.1, GAT88908.1, GAT89867.1
Mixed, incl. Steroid hydroxylase activity, and Sodium: GAT87636.1, GAT87637.1, GAT87638.1, GAT87995.1, GAT88115.1, GAT85676.1, GAT85678.1, GAT85679.1, GAT85680.1, GAT88906.1, GAT88907.1, GAT88908.1, GAT89867.1
Mixed, incl. Steroid hydroxylase activity, and POT family: GAT87636.1, GAT87637.1, GAT87638.1, GAT87995.1, GAT88115.1, GAT89867.1
Mixed, incl. HxlR-like helix-turn-helix, and OLD protein-like, TOPRIM domain: GAT86893.1, GAT87132.1, GAT87133.1, GAT87134.1, GAT87225.1, GAT87226.1, GAT87893.1, GAT87947.1, GAT88212.1, GAT88333.1, GAT88334.1, GAT88335.1, GAT88336.1, GAT88337.1, GAT85661.1, GAT85662.1
Mixed, incl. HxlR-like helix-turn-helix, and Sodium Bile acid symporter family: GAT86893.1, GAT87132.1, GAT87133.1, GAT87134.1, GAT87225.1, GAT87226.1, GAT87893.1, GAT87947.1, GAT88212.1, GAT85661.1, GAT85662.1
HxlR-like helix-turn-helix, and AAA domain, putative AbiEii toxin, Type IV TA system: GAT86893.1, GAT87225.1, GAT87226.1, GAT87893.1, GAT87947.1, GAT88212.1
Mixed, incl. OLD protein-like, TOPRIM domain, and Acetyltransferase (GNAT) domain: GAT88333.1, GAT88334.1, GAT88335.1, GAT88336.1, GAT88337.1
Mixed, incl. PhnB-like, and L-methylmalonyl-CoA metabolic process: GAT86408.1, GAT86409.1, GAT86848.1, GAT86849.1, GAT86850.1, GAT86851.1, GAT86852.1, GAT86853.1, GAT86854.1, GAT87737.1, GAT87738.1, GAT87740.1, GAT87739.1, GAT87741.1, GAT87742.1, GAT87743.1, GAT87744.1, GAT87745.1, GAT87746.1
Mixed, incl. Proteasome binding, and Septum formation: GAT87737.1, GAT87738.1, GAT87740.1, GAT87739.1, GAT87741.1, GAT87742.1, GAT87743.1, GAT87744.1, GAT87745.1, GAT87746.1
Mixed, incl. Proteasome binding, and Monocarboxylic acid transmembrane transporter activity: GAT87742.1, GAT87743.1, GAT87744.1, GAT87745.1, GAT87746.1
